Longevity regulating pathway - multiple species in Saccharomyces cerevisiae S288C
Subsystem of mitoYeastGEM (mitoYeast-GEM), a genome-scale metabolic model of Saccharomyces cerevisiae S288C. It holds 5 reactions and 9 genes.

reaction | equation | compartment | EC | gene rule | PMID
adenylate cyclase | ATP => 3',5'-cyclic AMP + diphosphate | cytoplasm | 4.6.1.1 | CYR1 | -
catalase | 2 hydrogen peroxide => 2 H2O + oxygen | cytoplasm | 1.11.1.6 | CTT1 | -
catalase | 2 hydrogen peroxide => 2 H2O + oxygen | peroxisome | 1.11.1.6 | CTA1 | -
NAD nucleosidase nuclear | H2O + NAD => ADP-ribose + H+ + nicotinamide | nucleus | 3.5.1.- | SIR2 or HST4 or HST1 or HST3 or HST2 | -
nicotinamidase | H2O + nicotinamide => ammonium + nicotinate | cytoplasm | 3.5.1.19 | PNC1 | -